Cell cycle organisation > cell cycle control > cyclin-dependent regulation
Triticum aestivum, MapMan bin assignment (PLAZA 5.0)

Identifier: 13.1.1
Parent bin: Cell cycle organisation > cell cycle control
Child terms with annotated genes: Cell cycle organisation > cell cycle control > cyclin-dependent regulation > cyclin activities (127); Cell cycle organisation > cell cycle control > cyclin-dependent regulation > cyclin-dependent protein kinase complex (32); Cell cycle organisation > cell cycle control > cyclin-dependent regulation > cyclin-dependent protein kinase inhibitor activities (44)

Cell cycle organisation > cell cycle control > cyclin-dependent regulation > cyclin activities (127):
LOC123063654 LOC123098187 LOC123069377 LOC123187919 LOC123160431 LOC123128441 LOC123096446 LOC123106170 LOC123149771 LOC123098321 TraesCS4D03G0607800 LOC123054888 LOC123044173 LOC123135963 LOC123100153 LOC123136022 LOC123062341 LOC123132072 LOC123086938 LOC123054171 LOC123112545 LOC123049134 LOC123058294 LOC123078209 LOC123086517
LOC543039 LOC123094707 LOC123086844 LOC123104029 LOC123138915 LOC123185139 LOC123185868 LOC123189969 LOC123104285 LOC123190060 LOC123060815 LOC123096046 LOC123127878 LOC123144971 LOC123110564 LOC123112258 LOC123167518 LOC123080961 TraesCS1B03G0430700 LOC123096132 LOC123094715 LOC123103652 LOC123111864 LOC123101218 TraesCS4D03G0558900
LOC123093030 LOC123093038 LOC123189548 LOC123084996 LOC123098352 LOC123138441 LOC123091130 LOC123091038 LOC123054083 TraesCS4B03G0629400 LOC123091974 LOC123077889 LOC123111479 LOC123119992 LOC123091481 LOC123119578 LOC123122041 LOC123130253 LOC123094017 LOC123081718 LOC123110943 LOC123053666 LOC123121776 LOC123102772 LOC123096151
LOC123128574 LOC123082064 LOC123112975 LOC123107179 LOC123110979 LOC123041136 LOC123081752 LOC123145834 LOC123099774 LOC123046316 LOC123137757 LOC123181658 LOC123096443 LOC123041732 LOC123181932 LOC123093068 LOC123121777 LOC123110592 LOC123102420 LOC123119983 LOC123180860 LOC123042223 LOC123050156 LOC123103288 LOC123071112
LOC123094703 LOC123112259 LOC123061225 LOC123052052 LOC123131940 LOC123091478 TraesCS6D03G0725100 LOC123045775 LOC123186205 LOC123049782 TraesCS6B03G0310500 LOC123121432 LOC123091145 LOC123095049 LOC123128708 LOC123079479 TraesCS4A03G0149300 LOC123162137 LOC123086824 LOC123171493 LOC123086514 LOC123102387 LOC123039511 LOC123041811 TraesCS5A03G0269200
LOC123119622 LOC123120659

Cell cycle organisation > cell cycle control > cyclin-dependent regulation > cyclin-dependent protein kinase complex (32):
LOC123045829 LOC123053717 LOC123054333 LOC123054497 LOC123072591 LOC123083123 LOC123086437 LOC123091558 LOC123093815 LOC123096513 LOC123099045 LOC123103149 LOC123111339 LOC123120386 LOC123127629 LOC123131077 LOC123131446 LOC123135954 LOC123137392 LOC123144736 LOC123147864 LOC123151288 LOC123156555 LOC123157463 LOC123165853
LOC123167375 LOC123181876 LOC123181894 LOC123189590 LOC543041 LOC543229 TraesCS3A03G1170300

Cell cycle organisation > cell cycle control > cyclin-dependent regulation > cyclin-dependent protein kinase inhibitor activities (44):
- LOC123045196 (cyclin-dependent kinase inhibitor 4)
- LOC123048943 (uncharacterized LOC123048943)
- LOC123058785 (cyclin-dependent protein kinase inhibitor SMR5)
- LOC123065919 (cyclin-dependent protein kinase inhibitor SMR5-like)
- LOC123074973 (cyclin-dependent protein kinase inhibitor SMR5-like)
- LOC123089620 (cyclin-dependent protein kinase inhibitor SMR1)
- LOC123100635 (cyclin-dependent protein kinase inhibitor SMR1)
- LOC123103147 (uncharacterized LOC123103147)
- LOC123105874 (cyclin-dependent kinase inhibitor 5)
- LOC123107165 (cyclin-dependent kinase inhibitor 6)
- LOC123107303 (uncharacterized protein KIAA0754)
- LOC123108239 (cyclin-dependent protein kinase inhibitor SMR4)
- LOC123111341 (uncharacterized LOC123111341)
- LOC123114017 (cyclin-dependent protein kinase inhibitor SMR4-like)
- LOC123116285 (cyclin-dependent kinase inhibitor 6)
- LOC123120384 (uncharacterized LOC123120384)
- LOC123121011 (cyclin-dependent kinase inhibitor 4)
- LOC123124908 (cyclin-dependent kinase inhibitor 6)
- LOC123126011 (cyclin-dependent protein kinase inhibitor SMR4)
- LOC123127461 (cyclin-dependent protein kinase inhibitor SMR1)
- LOC123131693 (cyclin-dependent protein kinase inhibitor SMR1)
- LOC123138367 (cyclin-dependent kinase inhibitor 1)
- LOC123141110 (cyclin-dependent protein kinase inhibitor SMR6-like)
- LOC123149338 (uncharacterized LOC123149338)
- LOC123149734 (cyclin-dependent kinase inhibitor 1)
- LOC123152202 (phosphatidylglycerol--prolipoprotein diacylglyceryl transferase)
- LOC123154769 (uncharacterized LOC123154769)
- LOC123154874 (uncharacterized LOC123154874)
- LOC123155509 (uncharacterized LOC123155509)
- LOC123160187 (uncharacterized LOC123160187)
- LOC123161288 (uncharacterized protein TP_0369)
- LOC123162091 (uncharacterized LOC123162091)
- LOC123162120 (cyclin-dependent kinase inhibitor 1)
- LOC123165479 (uncharacterized LOC123165479)
- LOC123166430 (uncharacterized LOC123166430)
- LOC123166972 (uncharacterized LOC123166972)
- LOC123169282 (cyclin-dependent kinase inhibitor 1)
- LOC123171130 (uncharacterized LOC123171130)
- LOC123181010 (cyclin-dependent kinase inhibitor 4)
- TraesCS2B03G0432700
- TraesCS6A03G0217200
- TraesCS6A03G0831500
- TraesCS6B03G0306200
- TraesCS6D03G0705200
